7-cyano-7-deazaguanine biosynthesis in Thermococcus barossii

Class: Purine metabolism. Proteins placed by automatic annotation (unreviewed entries).

Member: 7-carboxy-7-deazaguanine synthase (EC 4.3.99.3). Genes: queE (A3L01_03020, A0A2Z2MCL9)
  6-carboxy-5,6,7,8-tetrahydropterin + H(+) = 7-carboxy-7-carbaguanine + NH4(+) [RHEA:27974]
Member: 7-cyano-7-deazaguanine synthase (EC 6.3.4.20). Genes: queC (A3L01_07490, A0A2Z2MGW4)
  7-carboxy-7-carbaguanine + NH4(+) + 2 ATP = 7-cyano-7-carbaguanine + 2 AMP + 2 diphosphate + 2 H(+) [RHEA:27982]
